Organism: Canis lupus familiaris

Receptors in cell-cell communication lists:
TSHR (Thyrotropin receptor): listed by ConnectomeDB2025; inferred from the human pair; PMID 12045258

Ligand: GPHA2